Organism: Novosphingobium kunmingense. Proteins placed by automatic annotation (unreviewed entries).

Sub-pathway: L-tryptophan from chorismate
Step 2 of 5: anthranilate phosphoribosyltransferase (EC 2.4.2.18). Genes: trpD (B0I00_0733, A0A2N0I2Y8)
  N-(5-phospho-beta-D-ribosyl)anthranilate + diphosphate = 5-phospho-alpha-D-ribose 1-diphosphate + anthranilate [RHEA:11768]
Step 3 of 5: phosphoribosylanthranilate isomerase (EC 5.3.1.24). Genes: trpF (B0I00_0141, A0A2N0I1D7)
  N-(5-phospho-beta-D-ribosyl)anthranilate = 1-(2-carboxyphenylamino)-1-deoxy-D-ribulose 5-phosphate [RHEA:21540]
Step 4 of 5: indole-3-glycerol-phosphate synthase (EC 4.1.1.48). Genes: trpC (B0I00_0734, A0A2N0I2Y0)
  1-(2-carboxyphenylamino)-1-deoxy-D-ribulose 5-phosphate + H(+) = (1S,2R)-1-C-(indol-3-yl)glycerol 3-phosphate + CO2 + H2O [RHEA:23476]
Step 5 of 5: tryptophan synthase (EC 4.2.1.20). Genes: trpA (B0I00_0139, A0A2N0I187), trpB (B0I00_0140, A0A2N0I197)
  (1S,2R)-1-C-(indol-3-yl)glycerol 3-phosphate + L-serine = D-glyceraldehyde 3-phosphate + L-tryptophan + H2O [RHEA:10532]

Pathway: L-tryptophan biosynthesis (amino-acid biosynthesis) in Novosphingobium kunmingense.
